Do013581.1 targets
Dichanthelium oligosanthes, PlantRegMap

Method: promoter motif matches that lie in conserved elements or pass the FunTFBS conservation filter

Targets with a functional binding site (FunTFBS) (14):
Do001034.1, Do002776.1, Do003958.1, Do004291.1, Do005903.1, Do005908.1, Do006119.1, Do007930.1, Do008300.1, Do011909.1, Do015266.1, Do018491.1, Do022658.1, Do023196.1

Targets with a motif in a conserved element (80):
Do000700.1, Do001083.1, Do001170.1, Do001352.1, Do001675.1, Do002355.1, Do003776.1, Do004228.1, Do004644.1, Do004728.1, Do004903.1, Do004978.1, Do006068.1, Do006549.1, Do006762.1, Do006912.1, Do007046.1, Do007245.1, Do007325.1, Do007334.1, Do007337.1, Do007508.1, Do008211.1, Do009717.1, Do009738.1,
Do009987.1, Do010170.1, Do010287.1, Do010758.1, Do010782.1, Do011038.1, Do011510.1, Do011948.1, Do012218.1, Do012644.1, Do012715.1, Do013830.1, Do014745.1, Do015021.1, Do015066.1, Do015163.1, Do015186.1, Do015352.1, Do015427.1, Do015761.1, Do015932.1, Do016455.1, Do016700.1, Do016926.1, Do016973.1,
Do017587.1, Do017678.1, Do019351.1, Do019369.1, Do019631.1, Do020698.1, Do020750.1, Do020816.1, Do020949.1, Do021138.1, Do021529.1, Do021839.1, Do022028.1, Do022082.1, Do022845.1, Do023032.1, Do023048.1, Do024302.1, Do024912.1, Do025166.1, Do025402.1, Do026024.1, Do026565.1, Do026946.1, Do028089.1,
Do028683.1, Do028902.1, Do029290.1, Do029602.1, Do029839.1
